Photosynthesis > photophosphorylation > photosystem II > PS-II complex > component PsbY
Chenopodium quinoa, MapMan bin assignment (MapMan store resource 546)

Identifier: 1.1.1.2.13
Parent bin: Photosynthesis > photophosphorylation > photosystem II > PS-II complex

Genes assigned to this bin (3):
- aur62024202-ra
- aur62001261-ra
- aur62005536-ra
